TCA cycle, glyoxylate bypass in Kineobactrum salinum M2

Genome GCF_010669285.1 (Gammaproteobacteria); 2 of 2 orthologous groups present.

- AceA, Isocitrate lyase (COG2224; EC 4.1.3.1): G3T16_RS17695 (WP_163496381.1, 532 aa)
- AceB, Malate synthase (COG2225; EC 2.3.3.9): G3T16_RS05655 (WP_163494205.1, 731 aa), G3T16_RS15770 (WP_163497143.1, 725 aa)
